# Taurine and hypotaurine metabolism - Physeter macrocephalus (sperm whale)
KEGG pathway pcad00430
Organism: Physeter macrocephalus (sperm whale) (Eukaryotes > Animals > Mammals > Artiodactyla)
Genes are placed on KEGG's reference pathway by orthology. The organism may not use every step.
Class: Metabolism > Metabolism of other amino acids

## Reactions
  L-Cysteine => 3-Sulfino-L-alanine. L-Cysteine + Oxygen <=> 3-Sulfino-L-alanine (R00893, EC 1.13.11.20). Catalysed by cysteine dioxygenase: CDO1 (102980591).
  L-Cysteate => Taurine. L-Cysteate <=> Taurine + CO2 (R01682, EC 4.1.1.15, 4.1.1.29). Catalysed by glutamate decarboxylase: GAD2 (102988357), GAD1 (102995985); sulfinoalanine decarboxylase / aspartate 1-decarboxylase: CSAD (102977057), GADL1 (102995393).
  Taurine => 5-L-Glutamyl-taurine. (5-L-Glutamyl)-peptide + Taurine <=> Peptide + 5-L-Glutamyl-taurine (R01687, EC 2.3.2.2). Catalysed by gamma-glutamyltranspeptidase / glutathione hydrolase: GGT7 (102976539), GGT6 (102985780); gamma-glutamyltranspeptidase / glutathione hydrolase / leukotriene-C4 hydrolase: GGT1 (102996361), GGT5 (102996642).
  Taurine => Taurocholate. Choloyl-CoA + Taurine <=> CoA + Taurocholate (R03720, EC 2.3.1.65). Catalysed by bile acid-CoA:amino acid N-acyltransferase: BAAT (102984994).
  3-Sulfino-L-alanine => Hypotaurine. 3-Sulfino-L-alanine <=> Hypotaurine + CO2 (R02466, EC 4.1.1.15, 4.1.1.29). Catalysed by glutamate decarboxylase: GAD2, GAD1; sulfinoalanine decarboxylase / aspartate 1-decarboxylase: CSAD, GADL1.
  Hypotaurine => Taurine. Hypotaurine + NADPH + H+ + Oxygen <=> Taurine + NADP+ + H2O (R12959, EC 1.8.1.-). Catalysed by dimethylaniline monooxygenase (N-oxide forming) / hypotaurine monooxygenase: FMO3 (102974324), FMO1 (102974654), FMO4 (102974938), FMO2 (102975215), 102985122, 102993903.
  Cysteamine => Hypotaurine. Cysteamine + Oxygen <=> Hypotaurine (R02467, EC 1.13.11.19). Catalysed by cysteamine dioxygenase: ADO (102985453).
